MapMan bin: Amino acid metabolism > amino acid degradation > cysteine > mercaptopyruvate sulfurtransferase
Species: Manihot esculenta
Database: MapMan bin assignment (MapMan store resource 540)
Identifier: 4.6.6.1
Parent bin: Amino acid metabolism > amino acid degradation > cysteine

Genes assigned to this bin (2):
- LOC110617681 (thiosulfate/3-mercaptopyruvate sulfurtransferase 1, mitochondrial)
- LOC110599601 (thiosulfate/3-mercaptopyruvate sulfurtransferase 1, mitochondrial)
